Fatty acids biosynthesis in Arachnia propionica F0230a

Genome GCF_000277715.1 (Actinomycetota); 7 of 15 orthologous groups present.

- FabD, Malonyl CoA-acyl carrier protein transacylase (COG0331; EC 2.3.1.39): HMPREF9154_RS04900 (WP_014846095.1, 769 aa), HMPREF9154_RS07160 (WP_081490259.1, 308 aa)
- FabH, 3-oxoacyl-[acyl-carrier-protein] synthase III (COG0332; EC 2.3.1.41;EC 2.3.1.180): HMPREF9154_RS07155 (WP_014846520.1, 331 aa)
- FabG, 3-oxoacyl-[acyl-carrier-protein] reductase (COG1028; EC 1.1.1.100): HMPREF9154_RS03080 (WP_014845752.1, 334 aa), HMPREF9154_RS04915 (WP_041696287.1, 2731 aa), HMPREF9154_RS04955 (WP_014846101.1, 246 aa), HMPREF9154_RS05250 (WP_014846158.1, 235 aa), HMPREF9154_RS15515 (WP_193775093.1, 3739 aa), HMPREF9154_RS16650 (WP_193775094.1, 5026 aa)
- FabI, Enoyl-[acyl-carrier-protein] reductase (COG0623; EC 1.3.1.9): HMPREF9154_RS05255 (WP_014846159.1, 257 aa)
- FabB, 3-oxoacyl-[acyl-carrier-protein] synthase (COG0304; EC 2.3.1.41): HMPREF9154_RS04885 (WP_014846092.1, 419 aa), HMPREF9154_RS07145 (WP_014846518.1, 418 aa)
- CaiD, Enoyl-CoA hydratase/carnithine racemase (COG1024; EC 4.2.1.17;EC 4.2.1.149): HMPREF9154_RS04905 (WP_051014945.1, 278 aa), HMPREF9154_RS04950 (WP_198341729.1, 264 aa), HMPREF9154_RS15205 (WP_014848072.1, 305 aa)
- AcpP, Acyl carrier protein (COG0236): HMPREF9154_RS04915 (WP_041696287.1, 2731 aa), HMPREF9154_RS07150 (WP_014846519.1, 81 aa), HMPREF9154_RS14765 (WP_197720275.1, 81 aa), HMPREF9154_RS15515 (WP_193775093.1, 3739 aa), HMPREF9154_RS15520 (WP_081490238.1, 1774 aa), HMPREF9154_RS15525 (WP_014846098.1, 1536 aa), HMPREF9154_RS16650 (WP_193775094.1, 5026 aa)
Not found in this genome: AccA (COG0825), AccB (COG0511), AccC (COG0439), AccD (COG0777), FabA (COG0764), PaaJ (COG0183), FadB (COG1250), CaiA (COG1960)
